Peptidoglycan biosynthesis in Pseudoduganella guangdongensis

Class: Cell wall biogenesis. Proteins placed by automatic annotation (unreviewed entries).

Member: D-alanine--D-alanine ligase (EC 6.3.2.4). Genes: ddl (GTP41_15230, A0A6N9HIM8)
  2 D-alanine + ATP = D-alanyl-D-alanine + ADP + phosphate + H(+) [RHEA:11224]
Member: UDP-N-acetylmuramate dehydrogenase (EC 1.3.1.98). Genes: murB (GTP41_24630, A0A6N9HPQ5)
  UDP-N-acetyl-alpha-D-muramate + NADP(+) = UDP-N-acetyl-3-O-(1-carboxyvinyl)-alpha-D-glucosamine + NADPH + H(+) [RHEA:12248]
Member: glutamate racemase (EC 5.1.1.3). Genes: murI (GTP41_05450, A0A6N9HDQ1)
  L-glutamate = D-glutamate [RHEA:12813]
Member: UDP-N-acetylmuramoyl-L-alanine--D-glutamate ligase (EC 6.3.2.9). Genes: murD (GTP41_15250, A0A6N9HKB1)
  UDP-N-acetyl-alpha-D-muramoyl-L-alanine + D-glutamate + ATP = UDP-N-acetyl-alpha-D-muramoyl-L-alanyl-D-glutamate + ADP + phosphate + H(+) [RHEA:16429]
Member: UDP-N-acetylglucosamine 1-carboxyvinyltransferase (EC 2.5.1.7). Genes: murA (GTP41_02770, A0A6N9HDA2)
  phosphoenolpyruvate + UDP-N-acetyl-alpha-D-glucosamine = UDP-N-acetyl-3-O-(1-carboxyvinyl)-alpha-D-glucosamine + phosphate [RHEA:18681]
Member: UDP-N-acetylmuramate--L-alanine ligase (EC 6.3.2.8). Genes: murC (GTP41_15235, A0A6N9HJC8)
  UDP-N-acetyl-alpha-D-muramate + L-alanine + ATP = UDP-N-acetyl-alpha-D-muramoyl-L-alanine + ADP + phosphate + H(+) [RHEA:23372]
Member: UDP-N-acetylmuramoyl-L-alanyl-D-glutamate--2,6-diaminopimelate ligase (EC 6.3.2.13). Genes: murE (GTP41_15265, A0A6N9HL85)
  UDP-N-acetyl-alpha-D-muramoyl-L-alanyl-D-glutamate + meso-2,6-diaminopimelate + ATP = UDP-N-acetyl-alpha-D-muramoyl-L-alanyl-gamma-D-glutamyl-meso-2,6-diaminopimelate + ADP + phosphate + H(+) [RHEA:23676]
Member: peptidoglycan glycosyltransferase (EC 2.4.99.28). Genes: GTP41_05110 (A0A6N9HEJ9), GTP41_11990 (A0A6N9HHI8), mtgA (GTP41_10675, A0A6N9HHK0), ftsW (GTP41_15245, A0A6N9HIK5), rodA (GTP41_18320, A0A6N9HKM6), rodA (GTP41_17755, A0A6N9HL74), GTP41_16995 (A0A6N9HLF5), rodA (GTP41_21055, A0A6N9HMH9)
  [GlcNAc-(1->4)-Mur2Ac(oyl-L-Ala-gamma-D-Glu-L-Lys-D-Ala-D-Ala)](n)-di-trans,octa-cis-undecaprenyl diphosphate + beta-D-GlcNAc-(1->4)-Mur2Ac(oyl-L-Ala-gamma-D-Glu-L-Lys-D-Ala-D-Ala)-di-trans,octa-cis-undecaprenyl diphosphate = [GlcNAc-(1->4)-Mur2Ac(oyl-L-Ala-gamma-D-Glu-L-Lys-D-Ala-D-Ala)](n+1)-di-trans,octa-cis-undecaprenyl diphosphate + di-trans,octa-cis-undecaprenyl diphosphate + H(+) [RHEA:23708]
Member: UDP-N-acetylmuramoyl-tripeptide--D-alanyl-D-alanine ligase (EC 6.3.2.10). Genes: murF (GTP41_15260, A0A6N9HIR2)
  D-alanyl-D-alanine + UDP-N-acetyl-alpha-D-muramoyl-L-alanyl-gamma-D-glutamyl-meso-2,6-diaminopimelate + ATP = UDP-N-acetyl-alpha-D-muramoyl-L-alanyl-gamma-D-glutamyl-meso-2,6-diaminopimeloyl-D-alanyl-D-alanine + ADP + phosphate + H(+) [RHEA:28374]
Member: phospho-N-acetylmuramoyl-pentapeptide-transferase (EC 2.7.8.13). Genes: mraY (GTP41_15255, A0A6N9HJW1)
  UDP-N-acetyl-alpha-D-muramoyl-L-alanyl-gamma-D-glutamyl-meso-2,6-diaminopimeloyl-D-alanyl-D-alanine + di-trans,octa-cis-undecaprenyl phosphate = di-trans,octa-cis-undecaprenyl diphospho-N-acetyl-alpha-D-muramoyl-L-alanyl-D-glutamyl-meso-2,6-diaminopimeloyl-D-alanyl-D-alanine + UMP [RHEA:28386]
Member: undecaprenyldiphospho-muramoylpentapeptide beta-N-acetylglucosaminyltransferase (EC 2.4.1.227). Genes: murG (GTP41_15240, A0A6N9HIY3)
  di-trans,octa-cis-undecaprenyl diphospho-N-acetyl-alpha-D-muramoyl-L-alanyl-D-glutamyl-meso-2,6-diaminopimeloyl-D-alanyl-D-alanine + UDP-N-acetyl-alpha-D-glucosamine = di-trans,octa-cis-undecaprenyl diphospho-[N-acetyl-alpha-D-glucosaminyl-(1->4)]-N-acetyl-alpha-D-muramoyl-L-alanyl-D-glutamyl-meso-2,6-diaminopimeloyl-D-alanyl-D-alanine + UDP + H(+) [RHEA:31227]
Other members. Genes: GTP41_08780 (A0A6N9HF41), GTP41_14380 (A0A6N9HI36), ftsI (GTP41_15270, A0A6N9HJA4), GTP41_19230 (A0A6N9HKQ1), murJ (GTP41_23465, A0A6N9HNR7), mrdA (GTP41_21050, A0A6N9HPJ8)
